Pathway: Biosynthesis of various antibiotics - Cupriavidus basilensis
KEGG pathway cbw00998
Organism: Cupriavidus basilensis (Prokaryotes > Bacteria > Betaproteobacteria > Cupriavidus)
The steps and any description are KEGG's general ones. This genome's genes are matched to them by orthology.
Class: Metabolism > Biosynthesis of other secondary metabolites

## Reactions
Anthraniloyl-CoA => 2-Methylquinolin-4-ol. Anthraniloyl-CoA + 2 Malonyl-CoA <=> 2-Methylquinolin-4-ol + 3 CO2 + 3 CoA (R12049, EC 2.3.1.-). Catalysed by acyl carrier protein: RR42_m2150, RR42_m2861, RR42_s2183, RR42_s2184.
Phosphoenolpyruvate <=> 3-Phosphonopyruvate (R00661, EC 5.4.2.9). Catalysed by phosphoenolpyruvate phosphomutase: RR42_s0339.
3-Phosphonopyruvate => Phosphonoacetaldehyde. 3-Phosphonopyruvate <=> Phosphonoacetaldehyde + CO2 (R04053, EC 4.1.1.82). Catalysed by phosphonopyruvate decarboxylase: RR42_s0340.
